Pathway: Glycosphingolipid biosynthesis - globo and isoglobo series - Meyerozyma guilliermondii
KEGG pathway pgu00603
Organism: Meyerozyma guilliermondii (Eukaryotes > Fungi > Ascomycetes > Pichiomycetes)
The steps and any description are KEGG's general ones. This genome's genes are matched to them by orthology.
Class: Metabolism > Glycan biosynthesis and metabolism

## Reactions
- Globotriaosylceramide => Lactosylceramide. H2O + Globotriaosylceramide <=> D-Galactose + Lactosylceramide (R05961, EC 3.2.1.22). Catalysed by alpha-galactosidase: PGUG_04883, PGUG_04594.
- Globoside => Globotriaosylceramide. H2O + Globoside <=> N-Acetyl-D-galactosamine + Globotriaosylceramide (R05963, EC 3.2.1.52). Catalysed by hexosaminidase: PGUG_05018, PGUG_04003.
